ecModel (Yeast-Species-GEMs, ec_Naumovozyma_castellii_GEM): Reactions with no subsystem (part 6 of 16)
Organism: Naumovozyma castellii
3295 reactions and 569 genes.

reaction | equation | compartment | EC | gene rule | PMID
D-mannose 6-phosphate transport (reversible) | D-mannose 6-phosphate [vacuole] -> D-mannose 6-phosphate [cytoplasm] | several | - | - | -
D-mannose 6-phosphate transport | D-mannose 6-phosphate [cytoplasm] -> D-mannose 6-phosphate [vacuole] | several | - | - | -
Mannose 6-phosphate transport via diffusion (extracellular to periplasm) (reversible) | D-mannose 6-phosphate [cytoplasm] -> D-mannose 6-phosphate [extracellular] | several | - | - | -
Mannose 6-phosphate transport via diffusion (extracellular to periplasm) | D-mannose 6-phosphate [extracellular] -> D-mannose 6-phosphate [cytoplasm] | several | - | - | -
Alpha-mannosidase (EC 3.2.1.24) (Alpha-D-mannoside mannohydrolase) | H2O + alpha-D-mannoside -> alpha-D-mannopyranose + non glycosylated sugar acceptor | vacuole | 3.2.1.24 | AMS1 | -
nitric oxide, NADPH2:oxygen oxidoreductase | NADH + 2 oxygen + 2 nitric oxide -> H+ + NAD + 2 nitrate | cytoplasm | 1.14.12.17 | YHB1 | -
Flavohemoprotein (EC 1.14.12.17) (Flavohemoglobin) (Hemoglobin-like protein) (Nitric oxide dioxygenase) (NO oxygenase) (NOD) | NADPH + 2 oxygen + 2 nitric oxide -> H+ + NADP(+) + 2 nitrate | cytoplasm | 1.14.12.17 | YHB1 | -
Putative lipoate-protein ligase A (EC 6.3.1.20) (Altered inheritance rate of mitochondria protein 22) | ATP + H+ + (R)-Lipoate -> diphosphate + Lipoyl-AMP | cytoplasm | 6.3.1.20 | AIM22 | -
[lipoyl-carrier protein]-L-lysine:lipoate ligase (AMP-forming) | ATP + (R)-Lipoate + Apoprotein -> AMP + diphosphate + Protein N6-(lipoyl)lysine | cytoplasm | 6.3.1.20 | AIM22 | -
diphthine:ammonia ligase (AMP-forming) | ammonium + ATP + Peptide diphthine -> AMP + diphosphate + H+ + Peptide diphthamide | cytoplasm | 6.3.1.14 | DPH6 | -
ATP:beta-D-glucose 6-phosphotransferase | ATP + beta-D-Glucose -> ADP + H+ + beta-D-Glucose 6-phosphate | cytoplasm | 2.7.1.1 | YLR446W | -
alpha-D-Glucose 6-phosphate ketol-isomerase (reversible) (No1) | beta-D-Glucose 6-phosphate + 6.2282e-07 prot_G0VGK5 -> alpha-D-Glucose 6-phosphate | cytoplasm | - | NCAS0F01420 | -
alpha-D-Glucose 6-phosphate ketol-isomerase (No1) | alpha-D-Glucose 6-phosphate + 1.4245e-07 prot_G0VGK5 -> beta-D-Glucose 6-phosphate | cytoplasm | - | NCAS0F01420 | -
ATP:D-fructose 6-phosphotransferase | ATP + beta-D-Fructose -> ADP + H+ + beta-D-Fructose 6-phosphate | cytoplasm | 2.7.1.1 | YLR446W | -
ATP:D-fructose-6-phosphate 2-phosphotransferase | ATP + beta-D-Fructose 6-phosphate -> ADP + beta-D-fructose 2,6-bisphosphate + H+ | cytoplasm | 2.7.1.105, 3.1.3.46 | NCAS0A03590 | -
Putative esterase YMR210W (EC 3.1.1.-) | H2O + 1-oleoyl-sn-glycerol -> glycerol + H+ + oleate | cytoplasm | 3.1.1.- | MGL2 | -
glycerol transport via channel | glycerol [cytoplasm] -> glycerol [extracellular] | several | - | AQY3 or FPS1 | -
glycerol transport | glycerol [extracellular] + H+ [extracellular] -> glycerol [cytoplasm] + H+ [cytoplasm] | several | - | GUP1 or GUP2 | -
glycerol transport, lipid particle-cytoplasm (reversible) | glycerol [cytoplasm] -> glycerol [lipid particle] | several | - | - | -
glycerol transport, lipid particle-cytoplasm | glycerol [lipid particle] -> glycerol [cytoplasm] | several | - | - | -
oleate [cytoplasm] SLIME rxn | oleate -> 0.281459 fatty acid backbone + 0.282467 C18:1 chain | cytoplasm | - | - | -
lipid backbone pseudoreaction | 0.0069103 1-phosphatidyl-1D-myo-inositol backbone + 0.0265829 ergosterol + 0.0068058 ergosterol ester backbone + 0.0014801 fatty acid backbone + 0.0059508 phosphatidyl-L-serine backbone + 0.025783 phosphatidylcholine backbone + 0.0069293 phosphatidylethanolamine backbone + 0.0068571 triglyceride backbone -> lipid backbone | cytoplasm | - | - | -
octadecenoate (n-C18:1) transport, cytoplasm-peroxisome | oleate [cytoplasm] -> oleate [peroxisome] | several | - | PXA2 and PXA1 | -
octadecenoate (n-C18:1) transport, cytoplasm-peroxisome (reversible) | oleate [peroxisome] -> oleate [cytoplasm] | several | - | PXA2 and PXA1 | -
oleate transport, cytoplasm-ER membrane | oleate [cytoplasm] -> oleate [endoplasmic reticulum membrane] | several | - | - | -
oleate transport, cytoplasm-ER membrane (reversible) | oleate [endoplasmic reticulum membrane] -> oleate [cytoplasm] | several | - | - | -
octadecenoate (n-C18:1) transport, cytoplasm-lipid particle | oleate [cytoplasm] -> oleate [lipid particle] | several | - | - | -
octadecenoate (n-C18:1) transport, cytoplasm-lipid particle (reversible) | oleate [lipid particle] -> oleate [cytoplasm] | several | - | - | -
oleate transport | oleate [cytoplasm] -> oleate [mitochondrion] | several | - | - | -
oleate transport (reversible) | oleate [mitochondrion] -> oleate [cytoplasm] | several | - | - | -
octadecenoate (n-C18:1) transport (reversible) | oleate [cytoplasm] -> oleate [extracellular] | several | - | - | -
octadecenoate (n-C18:1) transport | oleate [extracellular] -> oleate [cytoplasm] | several | - | - | -
oleate transport, cell envelope-cytoplasm (reversible) | oleate [cytoplasm] -> oleate [cell envelope] | several | - | - | -
oleate transport, cell envelope-cytoplasm | oleate [cell envelope] -> oleate [cytoplasm] | several | - | - | -
Iron sulfur cluster assembly protein 2, mitochondrial (Iron sulfur cluster scaffold protein 2) | S-sulfanyl-[L-cysteine desulfurase] + [disordered-form [Fe-S] cluster scaffold protein] -> S-sulfanyl-[cysteine desulfurase]-[disordered-form scaffold protein] complex | mitochondrion | - | ISU2 or ISU1 | -
Maltodextrin glucosidase (maltotriose) | H2O + alpha-maltotriose -> D-glucose + maltose | extracellular | 3.2.1.20 | - | -
alpha-glucosidase (reversible) | D-fructose + D-glucose -> H2O + turanose | extracellular | 3.2.1.20 | - | -
alpha-glucosidase | H2O + turanose -> D-fructose + D-glucose | extracellular | 3.2.1.20 | - | -
maltose transport | H+ [extracellular] + maltose [extracellular] -> H+ [cytoplasm] + maltose [cytoplasm] | several | - | MAL31 or MAL11 or MPH3 | -
Pyrophosphate transport in via proton symport | 2 H+ [extracellular] + diphosphate [extracellular] -> diphosphate [cytoplasm] + 2 H+ [cytoplasm] | several | - | - | -
AMP transport in/out via proton symport | H+ [extracellular] + AMP [extracellular] -> AMP [cytoplasm] + H+ [cytoplasm] | several | - | - | -
CMP transport in/out via proton symport | H+ [extracellular] + CMP [extracellular] -> CMP [cytoplasm] + H+ [cytoplasm] | several | - | - | -
Dihydroxy-acid dehydratase, mitochondrial | 3-methyl-2-oxobutanoate -> 3-hydroxy-3-methyl-2-oxobutanoate | cytoplasm | - | - | -
Ketol-acid reductoisomerase, mitochondrial | NADPH + 2-acetyllactic acid -> H+ + NADP(+) + 3-hydroxy-3-methyl-2-oxobutanoate | cytoplasm | - | - | -
a-galactosidase (stachyose) | H2O + stachyose -> D-galactose + raffinose | cytoplasm | 3.2.1.22 | - | -
Probable metabolite transport protein YBR241C | D-galactose [cytoplasm] -> D-galactose [vacuole] | several | - | YBR241C or VPS73 | -
Probable metabolite transport protein YBR241C (reversible) | D-galactose [vacuole] -> D-galactose [cytoplasm] | several | - | YBR241C or VPS73 | -
phosphate transport | phosphate [cytoplasm] -> phosphate [Golgi] | several | - | - | -
UDP transport | UDP [cytoplasm] -> UDP [Golgi] | several | - | - | -
UDP transport | UDP [cytoplasm] -> UDP [nucleus] | several | - | - | -
ATP transport | ATP [cytoplasm] + ADP [vacuole] -> ADP [cytoplasm] + ATP [vacuole] | several | 2.7.4.6 | - | -
ATP transport | ATP [cytoplasm] + ADP [endoplasmic reticulum membrane] -> ADP [cytoplasm] + ATP [endoplasmic reticulum membrane] | several | 2.7.4.6 | - | -
4-Carboxymethylenebut-2-en-4-olide lactonohydrolase | H2O + 4-carboxylatomethylenebut-2-en-4-olide -> H+ + maleylacetate | cytoplasm | 3.1.1.45 | - | -
4-carboxymethylenebut-2-en-4-olide lactonohydrolase | H2O + trans-4-carboxymethylenebut-2-en-4-olide -> H+ + maleylacetate | cytoplasm | 3.1.1.45 | - | -
MNXR100447 | ATP [cytoplasm] + glutathione [extracellular] + H2O [cytoplasm] -> ADP [cytoplasm] + glutathione [cytoplasm] + H+ [cytoplasm] + phosphate [cytoplasm] | several | - | STE6 | -
reduced glutathione via ABC system | ATP [cytoplasm] + glutathione [cytoplasm] + H2O [cytoplasm] -> ADP [cytoplasm] + glutathione [vacuole] + H+ [cytoplasm] + phosphate [cytoplasm] | several | - | YCF1 | -
glutathione transport (reversible) | glutathione [vacuole] -> glutathione [cytoplasm] | several | - | YCF1 or BPT1 | -
glutathione transport | glutathione [cytoplasm] -> glutathione [vacuole] | several | - | YCF1 or BPT1 | -
Glutathione S-transferase 1 (EC 2.5.1.18) (GST-I) | glutathione + RX -> HX + R-S-glutathione | cytoplasm | 2.5.1.18 | GTO3 or ECM4 | -
Glutathione S-transferase 1 (EC 2.5.1.18) (GST-I) (reversible) | HX + R-S-glutathione -> glutathione + RX | cytoplasm | 2.5.1.18 | GTO3 or ECM4 | -
glutathione:dehydroascorbate oxidoreductase | 2 glutathione + dehydroascorbate -> glutathione disulfide + ascorbate | cytoplasm | 2.5.1.18, 1.8.5.1 | ECM4 | -
glutathione:dehydroascorbate oxidoreductase (reversible) | glutathione disulfide + ascorbate -> 2 glutathione + dehydroascorbate | cytoplasm | 2.5.1.18, 1.8.5.1 | ECM4 | -
glutathione transport | glutathione [cytoplasm] -> glutathione [endoplasmic reticulum] | several | - | - | -
Glutathione S-transferase 1 (EC 2.5.1.18) (GST-I) | RX + glutathione -> HX + R-S-glutathione | endoplasmic reticulum | 2.5.1.18 | GTT1 | -
Glutathione S-transferase 1 (EC 2.5.1.18) (GST-I) (reversible) | HX + R-S-glutathione -> RX + glutathione | endoplasmic reticulum | 2.5.1.18 | GTT1 | -
glutathione transport (reversible) | glutathione [endoplasmic reticulum] -> glutathione [cytoplasm] | several | - | - | -
Glutathione-specific gamma-glutamylcyclotransferase (Gamma-GCG) (EC 4.3.2.-) (No1) | glutathione + 1.1111e-07 prot_G0V639 -> L-cysteinylglycine + 5-oxo-L-proline | cytoplasm | - | GCG1 | -
acetone,DPH:oxygen oxidoreductase (methyl acetate-forming) | H+ + NADPH + oxygen + acetone -> H2O + NADP(+) + methyl acetate | cytoplasm | 1.14.13.226 | - | -
2-Carboxy-2,5-dihydro-5-oxofuran-2-acetate lyase (decyclizing) | 2-(carboxymethyl)-5-oxo-2,5-dihydro-2-furoate -> H+ + 3-carboxy-cis,cis-muconate | cytoplasm | 5.5.1.2 | - | -
ATP synthase | ADP [mitochondrion] + 3 H+ [cytoplasm] + phosphate [mitochondrion] -> ATP [mitochondrion] + 2 H+ [mitochondrion] + H2O [mitochondrion] | several | 3.6.3.14 | - | -
ADP/ATP transporter (reversible) | ADP [mitochondrion] + ATP [cytoplasm] -> ADP [cytoplasm] + ATP [mitochondrion] | several | - | PET9 or AAC3 or AAC1 | -
ammonia transport (reversible) | ammonium [cytoplasm] -> ammonium [extracellular] | several | - | ATO3 or MEP1 or MEP2 or MEP3 | -
phosphate transport (reversible) | H+ [cytoplasm] + phosphate [cytoplasm] -> H+ [extracellular] + phosphate [extracellular] | several | - | PHO87 or PHO90 or NCAS0C00270 or PHO91 | -
sodium proton antiporter (reversible) | H+ [cytoplasm] + sodium [extracellular] -> H+ [extracellular] + sodium [cytoplasm] | several | - | NHX1 or NHA1 | -
water diffusion (reversible) | H2O [cytoplasm] -> H2O [extracellular] | several | - | AQY1 | -
ADP transport (reversible) | ADP [nucleus] -> ADP [cytoplasm] | several | - | - | -
ADP transport (reversible) | ADP [endoplasmic reticulum] -> ADP [cytoplasm] | several | - | - | -
AMP transport (reversible) | AMP [cytoplasm] -> AMP [nucleus] | several | - | - | -
ATP diffusion (reversible) | ATP [nucleus] -> ATP [cytoplasm] | several | - | - | -
ATP transport (reversible) | ATP [endoplasmic reticulum] -> ATP [cytoplasm] | several | - | - | -
CO2 transport (reversible) | carbon dioxide [endoplasmic reticulum] -> carbon dioxide [cytoplasm] | several | - | - | -
CO2 transport (reversible) | carbon dioxide [cytoplasm] -> carbon dioxide [nucleus] | several | - | - | -
CO2 transport (reversible) | carbon dioxide [peroxisome] -> carbon dioxide [cytoplasm] | several | - | - | -
CO2 transport (reversible) | carbon dioxide [mitochondrion] -> carbon dioxide [cytoplasm] | several | - | - | -
CO2 transport (reversible) | carbon dioxide [extracellular] -> carbon dioxide [cytoplasm] | several | - | - | -
coenzyme A transport (reversible) | coenzyme A [endoplasmic reticulum] -> coenzyme A [cytoplasm] | several | - | - | -
coenzyme A transport (reversible) | coenzyme A [nucleus] -> coenzyme A [cytoplasm] | several | - | - | -
coenzyme A transport (reversible) | coenzyme A [cytoplasm] -> coenzyme A [peroxisome] | several | - | - | -
diphosphate transport (reversible) | diphosphate [peroxisome] -> diphosphate [cytoplasm] | several | - | - | -
GDP transport (reversible) | GDP [cytoplasm] -> GDP [Golgi] | several | - | - | -
GDP transport (reversible) | GDP [nucleus] -> GDP [cytoplasm] | several | - | - | -
H+ diffusion (reversible) | H+ [endoplasmic reticulum] -> H+ [cytoplasm] | several | - | - | -
H+ diffusion (reversible) | H+ [Golgi] -> H+ [cytoplasm] | several | - | - | -
H+ diffusion (reversible) | H+ [lipid particle] -> H+ [cytoplasm] | several | - | - | -
H+ diffusion (reversible) | H+ [nucleus] -> H+ [cytoplasm] | several | - | - | -
H+ diffusion (reversible) | H+ [peroxisome] -> H+ [cytoplasm] | several | - | - | -
H+ diffusion (reversible) | H+ [vacuole] -> H+ [cytoplasm] | several | - | - | -
hydrogen peroxide transport (reversible) | hydrogen peroxide [nucleus] -> hydrogen peroxide [cytoplasm] | several | - | - | -
NADPH transport (reversible) | NADPH [endoplasmic reticulum] -> NADPH [cytoplasm] | several | - | - | -
NH3 transport (reversible) | ammonium [mitochondrion] -> ammonium [cytoplasm] | several | - | - | -
O2 transport (reversible) | oxygen [endoplasmic reticulum] -> oxygen [cytoplasm] | several | - | - | -
O2 transport (reversible) | oxygen [mitochondrion] -> oxygen [cytoplasm] | several | - | - | -
O2 transport (reversible) | oxygen [cytoplasm] -> oxygen [extracellular] | several | - | - | -
O2 transport (reversible) | oxygen [peroxisome] -> oxygen [cytoplasm] | several | - | - | -
phosphate transport (reversible) | phosphate [vacuole] -> phosphate [cytoplasm] | several | - | PHO91 | -
pyrophosphate transport (reversible) | diphosphate [mitochondrion] -> diphosphate [cytoplasm] | several | - | - | -
water diffusion (reversible) | H2O [endoplasmic reticulum] -> H2O [cytoplasm] | several | - | AQY1 | -
water diffusion (reversible) | H2O [Golgi] -> H2O [cytoplasm] | several | - | - | -
water diffusion (reversible) | H2O [mitochondrion] -> H2O [cytoplasm] | several | - | - | -
water diffusion (reversible) | H2O [nucleus] -> H2O [cytoplasm] | several | - | - | -
water diffusion (reversible) | H2O [peroxisome] -> H2O [cytoplasm] | several | - | - | -
water diffusion (reversible) | H2O [vacuole] -> H2O [cytoplasm] | several | - | - | -
coenzyme A: cytoplasm to LP (reversible) | coenzyme A [lipid particle] -> coenzyme A [cytoplasm] | several | - | - | -
H+ transport, cytoplasm-ER membrane (reversible) | H+ [endoplasmic reticulum membrane] -> H+ [cytoplasm] | several | - | - | -
H2O transport, cytoplasm-ER membrane (reversible) | H2O [endoplasmic reticulum membrane] -> H2O [cytoplasm] | several | - | AQY1 | -
CO2 transport, cytoplasm-ER membrane (reversible) | carbon dioxide [endoplasmic reticulum membrane] -> carbon dioxide [cytoplasm] | several | - | - | -
coenzyme A transport, cytoplasm-ER membrane (reversible) | coenzyme A [endoplasmic reticulum membrane] -> coenzyme A [cytoplasm] | several | - | - | -
NADPH transport, cytoplasm-ER membrane (reversible) | NADPH [endoplasmic reticulum membrane] -> NADPH [cytoplasm] | several | - | - | -
O2 transport, cytoplasm-ER membrane (reversible) | oxygen [endoplasmic reticulum membrane] -> oxygen [cytoplasm] | several | - | - | -
NADH transport, cytoplasm-ER membrane (reversible) | NADH [endoplasmic reticulum membrane] -> NADH [cytoplasm] | several | - | - | -
NAD transport, cytoplasm-ER membrane (reversible) | NAD [endoplasmic reticulum membrane] -> NAD [cytoplasm] | several | - | - | -
diphosphate transport, cytoplasm-ER membrane (reversible) | diphosphate [endoplasmic reticulum membrane] -> diphosphate [cytoplasm] | several | - | - | -
phosphate transport, cytoplasm-ER membrane (reversible) | phosphate [endoplasmic reticulum membrane] -> phosphate [cytoplasm] | several | - | - | -
CMP transport, cytoplasm-ER membrane (reversible) | CMP [endoplasmic reticulum membrane] -> CMP [cytoplasm] | several | - | - | -
ATP transport, cytoplasm-ER membrane (reversible) | ATP [endoplasmic reticulum membrane] -> ATP [cytoplasm] | several | - | - | -
AMP transport, cytoplasm-ER membrane (reversible) | AMP [endoplasmic reticulum membrane] -> AMP [cytoplasm] | several | - | - | -
NADPH transport, cytoplasm-lipid particle (reversible) | NADPH [lipid particle] -> NADPH [cytoplasm] | several | - | - | -
ATP transport, cytoplasm-lipid particle (reversible) | ATP [lipid particle] -> ATP [cytoplasm] | several | - | - | -
AMP transport, cytoplasm-lipid particle (reversible) | AMP [lipid particle] -> AMP [cytoplasm] | several | - | - | -
diphosphate transport, cytoplasm-lipid particle (reversible) | diphosphate [lipid particle] -> diphosphate [cytoplasm] | several | - | - | -
H2O transport, cytoplasm-lipid particle (reversible) | H2O [lipid particle] -> H2O [cytoplasm] | several | - | - | -
ATP transport, cytoplasm-cell envelope (reversible) | ATP [cell envelope] -> ATP [cytoplasm] | several | - | - | -
ADP transport, cytoplasm-cell envelope (reversible) | ADP [cell envelope] -> ADP [cytoplasm] | several | - | - | -
H+ transport, cytoplasm-cell envelope (reversible) | H+ [cell envelope] -> H+ [cytoplasm] | several | - | - | -
H2O transport, cytoplasm-cell envelope (reversible) | H2O [cell envelope] -> H2O [cytoplasm] | several | - | AQY1 | -
phosphate transport, cytoplasm-cell envelope (reversible) | phosphate [cell envelope] -> phosphate [cytoplasm] | several | - | PHO87 or PHO90 or NCAS0C00270 | -
H2O transport, cytoplasm-vacuolar membrane (reversible) | H2O [vacuolar membrane] -> H2O [cytoplasm] | several | - | - | -
phosphate transport, cytoplasm-vacuolar membrane (reversible) | phosphate [vacuolar membrane] -> phosphate [cytoplasm] | several | - | PHO91 | -
H+ transport, cytoplasm-vacuolar membrane (reversible) | H+ [vacuolar membrane] -> H+ [cytoplasm] | several | - | - | -
ATP transport, cytoplasm-vacuolar membrane (reversible) | ATP [vacuolar membrane] -> ATP [cytoplasm] | several | - | - | -
ADP transport, cytoplasm-vacuolar membrane (reversible) | ADP [vacuolar membrane] -> ADP [cytoplasm] | several | - | - | -
carbon dioxide transport, cytoplasm-vacuolar membrane (reversible) | carbon dioxide [vacuolar membrane] -> carbon dioxide [cytoplasm] | several | - | - | -
H2O transport, cytoplasm-Golgi membrane (reversible) | H2O [Golgi membrane] -> H2O [cytoplasm] | several | - | - | -
phosphate transport, cytoplasm-Golgi membrane (reversible) | phosphate [Golgi membrane] -> phosphate [cytoplasm] | several | - | - | -
H+ transport, cytoplasm-Golgi membrane (reversible) | H+ [Golgi membrane] -> H+ [cytoplasm] | several | - | - | -
carbon dioxide transport, cytoplasm-Golgi membrane (reversible) | carbon dioxide [Golgi membrane] -> carbon dioxide [cytoplasm] | several | - | - | -
ATP transport, cytoplasm-Golgi membrane (reversible) | ATP [Golgi membrane] -> ATP [cytoplasm] | several | - | - | -
ADP transport, cytoplasm-Golgi membrane (reversible) | ADP [Golgi membrane] -> ADP [cytoplasm] | several | - | - | -
H2O transport, cytoplasm-mitochondrial membrane (reversible) | H2O [mitochondrial membrane] -> H2O [cytoplasm] | several | - | - | -
carbon dioxide transport, cytoplasm-mitochondrial membrane (reversible) | carbon dioxide [mitochondrial membrane] -> carbon dioxide [cytoplasm] | several | - | - | -
coenzyme A transport, mitochondrial membrane-cytoplasm (reversible) | coenzyme A [cytoplasm] -> coenzyme A [mitochondrial membrane] | several | - | LEU5 | -
H+ transport, mitochondrion-mitochondrial membrane (reversible) | H+ [mitochondrial membrane] -> H+ [mitochondrion] | several | - | - | -
CMP transport, mitochondrion-mitochondrial membrane (reversible) | CMP [mitochondrial membrane] -> CMP [mitochondrion] | several | - | RIM2 | -
phosphate transport, mitochondrion-mitochondrial membrane (reversible) | phosphate [mitochondrial membrane] -> phosphate [mitochondrion] | several | - | PIC2 or MIR1 or DIC1 | -
diphosphate transport, mitochondrion-mitochondrial membrane (reversible) | diphosphate [mitochondrial membrane] -> diphosphate [mitochondrion] | several | - | - | -
Pyrophosphate transport in via proton symport (reversible) | diphosphate [cytoplasm] + 2 H+ [cytoplasm] -> 2 H+ [extracellular] + diphosphate [extracellular] | several | - | - | -
AMP transport in/out via proton symport (reversible) | AMP [cytoplasm] + H+ [cytoplasm] -> H+ [extracellular] + AMP [extracellular] | several | - | - | -
CMP transport in/out via proton symport (reversible) | CMP [cytoplasm] + H+ [cytoplasm] -> H+ [extracellular] + CMP [extracellular] | several | - | - | -
phosphate transport (reversible) | phosphate [Golgi] -> phosphate [cytoplasm] | several | - | - | -
UDP transport (reversible) | UDP [Golgi] -> UDP [cytoplasm] | several | - | - | -
UDP transport (reversible) | UDP [nucleus] -> UDP [cytoplasm] | several | - | - | -
ATP transport (reversible) | ADP [cytoplasm] + ATP [vacuole] -> ATP [cytoplasm] + ADP [vacuole] | several | 2.7.4.6 | - | -
ATP transport (reversible) | ADP [cytoplasm] + ATP [endoplasmic reticulum membrane] -> ATP [cytoplasm] + ADP [endoplasmic reticulum membrane] | several | 2.7.4.6 | - | -
Urea amidohydrolase (reversible) | 2 ammonium + carbon dioxide -> 2 H+ + H2O + urea | cytoplasm | 3.5.1.5 | - | -
urea hydro-lyase (cyanamide-forming) | urea -> H2O + Cyanamide | cytoplasm | 4.2.1.69 | DDI2 | -
urea hydro-lyase (cyanamide-forming) (reversible) | H2O + Cyanamide -> urea | cytoplasm | 4.2.1.69 | DDI2 | -
Urea amidohydrolase | 2 H+ + H2O + urea -> 2 ammonium + carbon dioxide | cytoplasm | 3.5.1.5 | - | -
urea transport (reversible) | 2 H+ [cytoplasm] + urea [cytoplasm] -> 2 H+ [extracellular] + urea [extracellular] | several | - | DUR3 | -
urea transport | 2 H+ [extracellular] + urea [extracellular] -> 2 H+ [cytoplasm] + urea [cytoplasm] | several | - | DUR3 | -
Polyphosphate phosphohydrolase (reversible) (arm) | H+ + 2 phosphate -> pmet_r_4333_REV | cytoplasm | - | PPX1 or PPN1 | -
Polyphosphate phosphohydrolase (reversible) (No1) | 1.8057e-09 prot_G0V6V0 + pmet_r_4333_REV -> H2O + polyphosphate | cytoplasm | - | PPX1 | -
Polyphosphate phosphohydrolase (arm) | H2O + polyphosphate -> pmet_r_4333 | cytoplasm | - | PPX1 or PPN1 | -
Polyphosphate phosphohydrolase (No1) | pmet_r_4333 + 1.8057e-09 prot_G0V6V0 -> H+ + 2 phosphate | cytoplasm | - | PPX1 | -
Polyphosphate phosphohydrolase (No2) | pmet_r_4333 + 1.8057e-09 prot_G0VGJ5 -> H+ + 2 phosphate | cytoplasm | - | PPN1 | -
Polyphosphate phosphohydrolase (reversible) (No2) | 1.8057e-09 prot_G0VGJ5 + pmet_r_4333_REV -> H2O + polyphosphate | cytoplasm | - | PPN1 | -
prot_G0V558_exchange | -> prot_G0V558 | cytoplasm | - | EMI2 | -
ATP:D-glucose 6-phosphotransferase (No1) | ATP + D-glucose + 4.9781e-06 prot_G0V558 -> ADP + D-glucose 6-phosphate | cytoplasm | - | EMI2 | -
D-glucose 6-phosphate transport (reversible) | D-glucose 6-phosphate [cytoplasm] -> D-glucose 6-phosphate [extracellular] | several | - | - | -
D-glucose 6-phosphate transport | D-glucose 6-phosphate [extracellular] -> D-glucose 6-phosphate [cytoplasm] | several | - | - | -
prot_G0V5L1_exchange | -> prot_G0V5L1 | cytoplasm | - | HEM2 | -
prot_G0V5Q4_exchange | -> prot_G0V5Q4 | cytoplasm | - | NCAS0A02340 | -
prot_G0V5Q9_exchange | -> prot_G0V5Q9 | cytoplasm | - | SLC1 | -
prot_G0V5S1_exchange | -> prot_G0V5S1 | cytoplasm | - | IDP1 | -
prot_G0V5V1_exchange | -> prot_G0V5V1 | cytoplasm | - | IMD4 | -
prot_G0V5V5_exchange | -> prot_G0V5V5 | cytoplasm | - | NTE1 | -
prot_G0V616_exchange | -> prot_G0V616 | cytoplasm | - | NCAS0A03480 | -
prot_G0V639_exchange | -> prot_G0V639 | cytoplasm | - | GCG1 | -
prot_G0V651_exchange | -> prot_G0V651 | cytoplasm | - | YER152C | -
prot_G0V668_exchange | -> prot_G0V668 | cytoplasm | - | MDH3 | -
prot_G0V683_exchange | -> prot_G0V683 | cytoplasm | - | AAT2 | -
prot_G0V686_exchange | -> prot_G0V686 | cytoplasm | - | SDH3 | -
prot_G0V695_exchange | -> prot_G0V695 | cytoplasm | - | FOL3 | -
prot_G0V6D0_exchange | -> prot_G0V6D0 | cytoplasm | - | URK1 | -
prot_G0V6G4_exchange | -> prot_G0V6G4 | cytoplasm | - | MET14 | -
prot_G0V6J9_exchange | -> prot_G0V6J9 | cytoplasm | - | ALG12 | -
prot_G0V6L2_exchange | -> prot_G0V6L2 | cytoplasm | - | COQ2 | -
prot_G0V6L3_exchange | -> prot_G0V6L3 | cytoplasm | - | MVD1 | -
prot_G0V6N5_exchange | -> prot_G0V6N5 | cytoplasm | - | AAT1 | -
prot_G0V6T0_exchange | -> prot_G0V6T0 | cytoplasm | - | HMG1 | -
prot_G0V6U9_exchange | -> prot_G0V6U9 | cytoplasm | - | HOM6 | -
prot_G0V6V0_exchange | -> prot_G0V6V0 | cytoplasm | - | PPX1 | -
Triphosphate phosphohydrolase (No1) | 1.8057e-09 prot_G0V6V0 + pmet_r_4403 -> diphosphate + phosphate | cytoplasm | - | PPX1 | -
prot_G0V6W4_exchange | -> prot_G0V6W4 | cytoplasm | - | PMC1 | -
Calcium-transporting ATPase 2 (EC 3.6.3.8) (Vacuolar Ca(2+)-ATPase) (No1) | H2O [vacuole] + Ca(2+) [cytoplasm] + ATP [vacuole] + 7.8468e-07 prot_G0V6W4 [cytoplasm] -> H+ [vacuole] + phosphate [vacuole] + Ca(2+) [vacuole] + ADP [vacuole] | several | - | PMC1 | -
prot_G0V6Z9_exchange | -> prot_G0V6Z9 | cytoplasm | - | RNR4 | -
prot_G0V709_exchange | -> prot_G0V709 | cytoplasm | - | PSD2 | -
prot_G0V725_exchange | -> prot_G0V725 | cytoplasm | - | PDX1 | -
prot_G0V745_exchange | -> prot_G0V745 | cytoplasm | - | TRX2 | -
prot_G0V763_exchange | -> prot_G0V763 | cytoplasm | - | GCV3 | -
prot_G0V768_exchange | -> prot_G0V768 | cytoplasm | - | CYC3 | -
Cytochrome c apocytochrome-c-lyase (No1) | pmet_r_4152 [mitochondrion] + 4.1459e-08 prot_G0V768 [cytoplasm] -> ferroheme b [mitochondrion] + Apocytochrome c [mitochondrion] | several | - | CYC3 | -
Cytochrome c apocytochrome-c-lyase (reversible) (arm) | ferroheme b + Apocytochrome c -> pmet_r_4152_REV | mitochondrion | - | CYC3 or CYT2 | -
Cytochrome c apocytochrome-c-lyase (reversible) (No1) | 4.1459e-08 prot_G0V768 [cytoplasm] + pmet_r_4152_REV [mitochondrion] -> Cytochrome c [mitochondrion] | several | - | CYC3 | -
Cytochrome c apocytochrome-c-lyase (arm) | Cytochrome c -> pmet_r_4152 | mitochondrion | - | CYC3 or CYT2 | -
Cytochrome c apocytochrome-c-lyase (No2) | pmet_r_4152 [mitochondrion] + 4.1459e-08 prot_G0VJG5 [cytoplasm] -> ferroheme b [mitochondrion] + Apocytochrome c [mitochondrion] | several | - | CYT2 | -
Cytochrome c apocytochrome-c-lyase (reversible) (No2) | 4.1459e-08 prot_G0VJG5 [cytoplasm] + pmet_r_4152_REV [mitochondrion] -> Cytochrome c [mitochondrion] | several | - | CYT2 | -
prot_G0V782_exchange | -> prot_G0V782 | cytoplasm | - | PMI40 | -
prot_G0V7C5_exchange | -> prot_G0V7C5 | cytoplasm | - | ARG7 | -
prot_G0V7H5_exchange | -> prot_G0V7H5 | cytoplasm | - | LYS1 | -
prot_G0V7N2_exchange | -> prot_G0V7N2 | cytoplasm | - | BNA3 | -
prot_G0V7P0_exchange | -> prot_G0V7P0 | cytoplasm | - | ARG2 | -
prot_G0V7Q3_exchange | -> prot_G0V7Q3 | cytoplasm | - | GWT1 | -
prot_G0V7Q9_exchange | -> prot_G0V7Q9 | cytoplasm | - | PHS1 | -
prot_G0V7S8_exchange | -> prot_G0V7S8 | cytoplasm | - | RPE1 | -
prot_G0V7Y4_exchange | -> prot_G0V7Y4 | cytoplasm | - | CHS3 | -
prot_G0V7Z0_exchange | -> prot_G0V7Z0 | cytoplasm | - | CDS1 | -
prot_G0V7Z9_exchange | -> prot_G0V7Z9 | cytoplasm | - | KCS1 | -
prot_G0V801_exchange | -> prot_G0V801 | cytoplasm | - | GCV1 | -
prot_G0V802_exchange | -> prot_G0V802 | cytoplasm | - | DAS2 | -
prot_G0V816_exchange | -> prot_G0V816 | cytoplasm | - | ARO3 | -
prot_G0V818_exchange | -> prot_G0V818 | cytoplasm | - | EHD3 | -
3-Hydroxy-2-methylpropanoyl-CoA hydrolase (No1) | H2O [mitochondrion] + 3-hydroxy-2-methylpropanoyl-CoA [mitochondrion] + 1.0443e-06 prot_G0V818 [cytoplasm] -> coenzyme A [mitochondrion] + H+ [mitochondrion] + 3-hydroxy-2-methylpropanoate [mitochondrion] | several | - | EHD3 | -
3-Hydroxy-2-methylpropanoyl-CoA hydrolase (reversible) (No1) | coenzyme A [mitochondrion] + H+ [mitochondrion] + 3-hydroxy-2-methylpropanoate [mitochondrion] + 1.0443e-06 prot_G0V818 [cytoplasm] -> H2O [mitochondrion] + 3-hydroxy-2-methylpropanoyl-CoA [mitochondrion] | several | - | EHD3 | -
(S)-3-Hydroxyisobutyryl-CoA hydro-lyase (No1) | (3S)-hydroxybutanoyl-CoA + 1.0443e-06 prot_G0V818 -> H2O + (2E)-2-methylpropenoyl-CoA | cytoplasm | - | EHD3 | -
(S)-3-Hydroxyisobutyryl-CoA hydro-lyase (reversible) (No1) | H2O + (2E)-2-methylpropenoyl-CoA + 1.0443e-06 prot_G0V818 -> (3S)-hydroxybutanoyl-CoA | cytoplasm | - | EHD3 | -
prot_G0V820_exchange | -> prot_G0V820 | cytoplasm | - | KRS1 | -
prot_G0V829_exchange | -> prot_G0V829 | cytoplasm | - | HEM12 | -
prot_G0V833_exchange | -> prot_G0V833 | cytoplasm | - | ALG14 | -
prot_G0V834_exchange | -> prot_G0V834 | cytoplasm | - | TPI1 | -
prot_G0V867_exchange | -> prot_G0V867 | cytoplasm | - | ARO7 | -
prot_G0V8B6_exchange | -> prot_G0V8B6 | cytoplasm | - | PIS1 | -
prot_G0V8C0_exchange | -> prot_G0V8C0 | cytoplasm | - | MRI1 | -
5-methylthioribose-1-phosphate isomerase (No1) | S-methyl-5-thio-alpha-D-ribose 1-phosphate + 1.6633e-08 prot_G0V8C0 -> S-methyl-5-thio-D-ribulose 1-phosphate | cytoplasm | - | MRI1 | -
5-methylthio-5-deoxy-D-ribulose 1-phosphate dehydratase (No1) | S-methyl-5-thio-D-ribulose 1-phosphate + 1.6835e-05 prot_G0VDV9 -> 5-(methylsulfanyl)-2,3-dioxopentyl phosphate + H2O | cytoplasm | - | MDE1 | -
5-methylthioribose-1-phosphate isomerase (reversible) (No1) | S-methyl-5-thio-D-ribulose 1-phosphate + 1.6633e-08 prot_G0V8C0 -> S-methyl-5-thio-alpha-D-ribose 1-phosphate | cytoplasm | - | MRI1 | -
prot_G0V8G1_exchange | -> prot_G0V8G1 | cytoplasm | - | URH1 | -
prot_G0V8H0_exchange | -> prot_G0V8H0 | cytoplasm | - | STE14 | -
prot_G0V8J2_exchange | -> prot_G0V8J2 | cytoplasm | - | OPI3 | -
prot_G0V8L0_exchange | -> prot_G0V8L0 | cytoplasm | - | HIS6 | -
prot_G0V8L6_exchange | -> prot_G0V8L6 | cytoplasm | - | NCAS0A12570 | -
prot_G0V8U9_exchange | -> prot_G0V8U9 | cytoplasm | - | CBR1 | -
NADH:ferricytochrome-b5 oxidoreductase (No1) | pmet_r_4196 [endoplasmic reticulum] + 2.5253e-07 prot_G0V8U9 [cytoplasm] -> H+ [endoplasmic reticulum] + NAD [endoplasmic reticulum] + 2 Ferrocytochrome b5 [endoplasmic reticulum] | several | - | CBR1 | -
NADH:ferricytochrome-b5 oxidoreductase (reversible) (arm) | H+ + NAD + 2 Ferrocytochrome b5 -> pmet_r_4196_REV | endoplasmic reticulum | - | CBR1 or PGA3 | -
NADH:ferricytochrome-b5 oxidoreductase (reversible) (No1) | 1.3889e-06 prot_G0V8U9 [cytoplasm] + pmet_r_4196_REV [endoplasmic reticulum] -> NADH [endoplasmic reticulum] + 2 Ferricytochrome b5 [endoplasmic reticulum] | several | - | CBR1 | -
NADH:ferricytochrome-b5 oxidoreductase (arm) | NADH + 2 Ferricytochrome b5 -> pmet_r_4196 | endoplasmic reticulum | - | CBR1 or PGA3 | -
NADH:ferricytochrome-b5 oxidoreductase (No2) | pmet_r_4196 [endoplasmic reticulum] + 2.5253e-07 prot_G0VAY1 [cytoplasm] -> H+ [endoplasmic reticulum] + NAD [endoplasmic reticulum] + 2 Ferrocytochrome b5 [endoplasmic reticulum] | several | - | PGA3 | -
NADH:ferricytochrome-b5 oxidoreductase (reversible) (No2) | 1.3889e-06 prot_G0VAY1 [cytoplasm] + pmet_r_4196_REV [endoplasmic reticulum] -> NADH [endoplasmic reticulum] + 2 Ferricytochrome b5 [endoplasmic reticulum] | several | - | PGA3 | -
NADH-cytochrome b5 reductase 1 (EC 1.6.2.2) (Microsomal cytochrome b reductase) (P35) (No1) | 2.5253e-07 prot_G0V8U9 [cytoplasm] + pmet_r_4197 [mitochondrion] -> H+ [mitochondrion] + NAD [mitochondrion] + 2 Ferrocytochrome b5 [mitochondrion] | several | - | CBR1 | -
NADH-cytochrome b5 reductase 1 (EC 1.6.2.2) (Microsomal cytochrome b reductase) (P35) (reversible) (arm) | H+ + NAD + 2 Ferrocytochrome b5 -> pmet_r_4197_REV | mitochondrion | - | CBR1 or MCR1 or PGA3 | -
NADH-cytochrome b5 reductase 1 (EC 1.6.2.2) (Microsomal cytochrome b reductase) (P35) (reversible) (No1) | 1.3889e-06 prot_G0V8U9 [cytoplasm] + pmet_r_4197_REV [mitochondrion] -> NADH [mitochondrion] + 2 Ferricytochrome b5 [mitochondrion] | several | - | CBR1 | -
NADH-cytochrome b5 reductase 1 (EC 1.6.2.2) (Microsomal cytochrome b reductase) (P35) (arm) | NADH + 2 Ferricytochrome b5 -> pmet_r_4197 | mitochondrion | - | CBR1 or MCR1 or PGA3 | -
NADH-cytochrome b5 reductase 1 (EC 1.6.2.2) (Microsomal cytochrome b reductase) (P35) (No2) | pmet_r_4197 [mitochondrion] + 2.5253e-07 prot_G0VGU7 [cytoplasm] -> H+ [mitochondrion] + NAD [mitochondrion] + 2 Ferrocytochrome b5 [mitochondrion] | several | - | MCR1 | -
NADH-cytochrome b5 reductase 1 (EC 1.6.2.2) (Microsomal cytochrome b reductase) (P35) (No3) | 2.5253e-07 prot_G0VAY1 [cytoplasm] + pmet_r_4197 [mitochondrion] -> H+ [mitochondrion] + NAD [mitochondrion] + 2 Ferrocytochrome b5 [mitochondrion] | several | - | PGA3 | -
NADH-cytochrome b5 reductase 1 (EC 1.6.2.2) (Microsomal cytochrome b reductase) (P35) (reversible) (No2) | 1.3889e-06 prot_G0VGU7 [cytoplasm] + pmet_r_4197_REV [mitochondrion] -> NADH [mitochondrion] + 2 Ferricytochrome b5 [mitochondrion] | several | - | MCR1 | -
NADH-cytochrome b5 reductase 1 (EC 1.6.2.2) (Microsomal cytochrome b reductase) (P35) (reversible) (No3) | 1.3889e-06 prot_G0VAY1 [cytoplasm] + pmet_r_4197_REV [mitochondrion] -> NADH [mitochondrion] + 2 Ferricytochrome b5 [mitochondrion] | several | - | PGA3 | -
prot_G0V8V4_exchange | -> prot_G0V8V4 | cytoplasm | - | NEO1 | -
phosphatidyl-L-serine (1-16:0, 2-16:1) transport, ER membrane-Golgi membrane (No1) | pmet_r_3813 [endoplasmic reticulum membrane] + 1.0288e-10 prot_G0V8V4 [cytoplasm] -> phosphatidyl-L-serine (1-16:0, 2-16:1) [Golgi membrane] | several | - | NEO1 | -
phosphatidyl-L-serine (1-16:0, 2-16:1) transport, ER membrane-Golgi membrane (reversible) (arm) | phosphatidyl-L-serine (1-16:0, 2-16:1) -> pmet_r_3813_REV | Golgi membrane | - | NEO1 or DNF3 | -
phosphatidyl-L-serine (1-16:0, 2-16:1) transport, ER membrane-Golgi membrane (reversible) (No1) | 1.0288e-10 prot_G0V8V4 [cytoplasm] + pmet_r_3813_REV [Golgi membrane] -> phosphatidyl-L-serine (1-16:0, 2-16:1) [endoplasmic reticulum membrane] | several | - | NEO1 | -
phosphatidyl-L-serine (1-16:0, 2-16:1) [endoplasmic reticulum membrane] SLIME rxn | phosphatidyl-L-serine (1-16:0, 2-16:1) [endoplasmic reticulum membrane] -> 0.733964 phosphatidyl-L-serine backbone [endoplasmic reticulum membrane] + 0.256429 C16:0 chain [cytoplasm] + 0.254413 C16:1 chain [cytoplasm] | several | - | - | -
phosphatidyl-L-serine transport, ER membrane-cytoplasm | phosphatidyl-L-serine backbone [endoplasmic reticulum membrane] -> phosphatidyl-L-serine backbone [cytoplasm] | several | - | - | -
phosphatidyl-L-serine transport, ER membrane-cytoplasm (reversible) | phosphatidyl-L-serine backbone [cytoplasm] -> phosphatidyl-L-serine backbone [endoplasmic reticulum membrane] | several | - | - | -
phosphatidyl-L-serine (1-16:0, 2-16:1) transport, ER membrane-mitochondrial membrane | phosphatidyl-L-serine (1-16:0, 2-16:1) [endoplasmic reticulum membrane] -> phosphatidyl-L-serine (1-16:0, 2-16:1) [mitochondrial membrane] | several | - | - | -
phosphatidyl-L-serine (1-16:0, 2-16:1) transport, ER membrane-mitochondrial membrane (reversible) | phosphatidyl-L-serine (1-16:0, 2-16:1) [mitochondrial membrane] -> phosphatidyl-L-serine (1-16:0, 2-16:1) [endoplasmic reticulum membrane] | several | - | - | -
phosphatidyl-L-serine (1-16:0, 2-16:1) transport, ER membrane-vacuolar membrane | phosphatidyl-L-serine (1-16:0, 2-16:1) [endoplasmic reticulum membrane] -> phosphatidyl-L-serine (1-16:0, 2-16:1) [vacuolar membrane] | several | - | - | -
phosphatidyl-L-serine (1-16:0, 2-16:1) transport, ER membrane-vacuolar membrane (reversible) | phosphatidyl-L-serine (1-16:0, 2-16:1) [vacuolar membrane] -> phosphatidyl-L-serine (1-16:0, 2-16:1) [endoplasmic reticulum membrane] | several | - | - | -
phosphatidyl-L-serine (1-16:0, 2-16:1) transport, ER membrane-Golgi membrane (arm) | phosphatidyl-L-serine (1-16:0, 2-16:1) -> pmet_r_3813 | endoplasmic reticulum membrane | - | NEO1 or DNF3 | -
phosphatidyl-L-serine (1-16:0, 2-16:1) transport, ER membrane-Golgi membrane (No2) | pmet_r_3813 [endoplasmic reticulum membrane] + 1.0288e-10 prot_G0VDN8 [cytoplasm] -> phosphatidyl-L-serine (1-16:0, 2-16:1) [Golgi membrane] | several | - | DNF3 | -
phosphatidyl-L-serine (1-16:0, 2-16:1) transport, ER membrane-cell envelope (No1) | phosphatidyl-L-serine (1-16:0, 2-16:1) [endoplasmic reticulum membrane] + 1.0288e-10 prot_G0V8V4 [cytoplasm] -> phosphatidyl-L-serine (1-16:0, 2-16:1) [cell envelope] | several | - | NEO1 | -
phosphatidyl-L-serine (1-16:0, 2-16:1) transport, ER membrane-cell envelope (reversible) (No1) | phosphatidyl-L-serine (1-16:0, 2-16:1) [cell envelope] + 1.0288e-10 prot_G0V8V4 [cytoplasm] -> phosphatidyl-L-serine (1-16:0, 2-16:1) [endoplasmic reticulum membrane] | several | - | NEO1 | -
phosphatidyl-L-serine (1-16:0, 2-16:1) transport, ER membrane-Golgi membrane (reversible) (No2) | 1.0288e-10 prot_G0VDN8 [cytoplasm] + pmet_r_3813_REV [Golgi membrane] -> phosphatidyl-L-serine (1-16:0, 2-16:1) [endoplasmic reticulum membrane] | several | - | DNF3 | -
phosphatidyl-L-serine (1-16:1, 2-16:1) transport, ER membrane-Golgi membrane (No1) | 1.0288e-10 prot_G0V8V4 [cytoplasm] + pmet_r_3814 [endoplasmic reticulum membrane] -> phosphatidyl-L-serine (1-16:1, 2-16:1) [Golgi membrane] | several | - | NEO1 | -
phosphatidyl-L-serine (1-16:1, 2-16:1) transport, ER membrane-Golgi membrane (reversible) (arm) | phosphatidyl-L-serine (1-16:1, 2-16:1) -> pmet_r_3814_REV | Golgi membrane | - | NEO1 or DNF3 | -